MapMan bin: Carbohydrate metabolism > sucrose metabolism > degradation
Species: Glycine max
Database: MapMan bin assignment (PLAZA 5.0)
Identifier: 3.1.4
Parent bin: Carbohydrate metabolism > sucrose metabolism
Child terms with annotated genes: Carbohydrate metabolism > sucrose metabolism > degradation > invertase activities (31); Carbohydrate metabolism > sucrose metabolism > degradation > sucrose synthase (13); Carbohydrate metabolism > sucrose metabolism > degradation > hexokinase (14); Carbohydrate metabolism > sucrose metabolism > degradation > fructose kinase (13)

Carbohydrate metabolism > sucrose metabolism > degradation > invertase activities (31):
CWINV, Glyma.11G030800, LOC100776791, LOC100777339, LOC100777418, LOC100777487, LOC100781129, LOC100783003, LOC100783794, LOC100785091, LOC100788719, LOC100788844, LOC100790364, LOC100791877, LOC100794258, LOC100796039, LOC100796722, LOC100797025, LOC100798772, LOC100799008, LOC100799487, LOC100803655, LOC100806220, LOC100806753, LOC100808650,
LOC100810057, LOC100810938, LOC100812691, LOC100813457, LOC100814788, LOC100819161

Carbohydrate metabolism > sucrose metabolism > degradation > sucrose synthase (13):
Glyma.18G043766, LOC100783965, LOC100788584, LOC100788717, LOC100792097, LOC100793371, LOC100802045, LOC100805344, LOC100806761, LOC100808482, LOC100809674, LOC100819730, SS

Carbohydrate metabolism > sucrose metabolism > degradation > hexokinase (14):
LOC100819464, LOC100786385, Glyma.05G110500, LOC100813589, LOC100783774, LOC100790064, LOC100808324, LOC100776994, LOC100796995, LOC100817266, LOC100782127, LOC100786100, LOC100783175, LOC100783775

Carbohydrate metabolism > sucrose metabolism > degradation > fructose kinase (13):
Glyma.14G215900 LOC100775586 LOC100778752 LOC100780082 LOC100791294 LOC100792618 LOC100796471 LOC100797023 LOC100803713 LOC100812560 LOC100814192 LOC100816740 LOC100818404
